Ergot alkaloid biosynthesis in Aaosphaeria arxii CBS 175.79

Class: Alkaloid biosynthesis. Proteins placed by automatic annotation (unreviewed entries).

Other members. Genes: BU24DRAFT_133688 (A0A6A5Y5S6)
